Phosphatidylinositol phosphate biosynthesis in Klenkia brasiliensis

Class: Phospholipid metabolism. Proteins placed by automatic annotation (unreviewed entries).

Member. Genes: SAMN05660324_3079 (A0A1G7VI94)
  a CDP-1,2-diacyl-sn-glycerol + 1D-myo-inositol 3-phosphate = a 1,2-diacyl-sn-glycero-3-phospho-(1D-myo-inositol-3-phosphate) + CMP + H(+) [RHEA:60504]
  1,2-di-(9Z-octadecenoyl)-sn-glycero-3-cytidine-5'-diphosphate + 1D-myo-inositol 3-phosphate = 1,2-di-(9Z-octadecenoyl)-sn-glycero-3-phospho-(1D-myo-inositol-3-phosphate) + CMP + H(+) [RHEA:61216]
